RNA processing > organelle machinery > pre-mRNA splicing > plastidial RNA splicing > splicing factor (OTP51)
Triticum aestivum, MapMan bin assignment (PLAZA 5.0)

Identifier: 16.11.4.1.4
Parent bin: RNA processing > organelle machinery > pre-mRNA splicing > plastidial RNA splicing

Genes assigned to this bin (3):
- LOC123128106 (pentatricopeptide repeat-containing protein OTP51, chloroplastic)
- LOC123137893 (pentatricopeptide repeat-containing protein OTP51, chloroplastic)
- LOC123145195 (pentatricopeptide repeat-containing protein OTP51, chloroplastic)
